FMN biosynthesis in Gluconobacter wancherniae NBRC 103581

Class: Cofactor biosynthesis. Proteins placed by automatic annotation (unreviewed entries).

Sub-pathway: FMN from riboflavin (ATP route)
Step 1 of 1: riboflavin kinase (EC 2.7.1.26); FAD synthase (EC 2.7.7.2). Genes: GWA01_15500 (A0A511B005)
  riboflavin + ATP = FMN + ADP + H(+) [RHEA:14357]
  FMN + ATP + H(+) = FAD + diphosphate [RHEA:17237]
